Pathway: adenylosuccinate lyase deficiency pathway
Species: Sus scrofa
Database: Rat Genome Database Pathway Ontology annotations
Description: An autosomal recessive condition resulting from alteration in the de novo purine biosynthetic pathway.
Identifier: PW:0002276
Parent terms: is a inborn error of purine-pyrimidine metabolism pathway
Evidence codes: ISO sequence orthology

Genes annotated directly: ISO from SMPDB (37):
GDA, RRM1, NUDT2, GMPR, ENTPD8, ENTPD5, XDH, GART, ITPA, GUCY1B1, ADA, IMPDH1, PDE10A, PPAT, ATAD1, AMPD1, ADSS2, PNP, RRM2, GUK1, NUDT5, TXN, GUCY1A2, AK1, ATIC,
HPRT1, NME6, PAICS, PFAS, NT5C2, DGUOK, ADCY10, PDE4D, ADSL, GMPS, PRPS1L1, APRT
